# Protein translocation > nucleus > nucleocytoplasmic transport > cargo receptor activities

Organism: Chenopodium quinoa
Source: MapMan bin assignment (PLAZA 5.0)

Protein translocation > nucleus > nucleocytoplasmic transport > cargo receptor activities > import karyopherin (IMPA) (7):
AUR62016152, LOC110683661, LOC110689759, LOC110692672, LOC110701193, LOC110727969, LOC110736522

Protein translocation > nucleus > nucleocytoplasmic transport > cargo receptor activities > export karyopherin (XPO2) (2):
AUR62011778, LOC110720856

Protein translocation > nucleus > nucleocytoplasmic transport > cargo receptor activities > export karyopherin (XPO3/XPOT) (2):
LOC110684382, LOC110688085

Protein translocation > nucleus > nucleocytoplasmic transport > cargo receptor activities > transport karyopherin (XPO4) (2):
- LOC110704559 (exportin-4-like)
- AUR62004837

Protein translocation > nucleus > nucleocytoplasmic transport > cargo receptor activities > transport karyopherin (XPO5) (2):
AUR62005028, LOC110737017

Protein translocation > nucleus > nucleocytoplasmic transport > cargo receptor activities > export karyopherin (XPO7) (5):
- AUR62018433
- AUR62035521
- LOC110682678 (exportin-7-like)
- LOC110714770 (exportin-7-like)
- LOC110714771 (exportin-7-A-like)

Protein translocation > nucleus > nucleocytoplasmic transport > cargo receptor activities > transport karyopherin (TNPO3) (4):
LOC110688664, LOC110700486, LOC110702650, LOC110726557

Protein translocation > nucleus > nucleocytoplasmic transport > cargo receptor activities > transport karyopherin (PLANTKAP) (2):
AUR62002576, AUR62029998

Protein translocation > nucleus > nucleocytoplasmic transport > cargo receptor activities > import karyopherin (IMB1) (4):
- AUR62030785
- LOC110738837 (importin subunit beta-1-like)
- LOC110728421 (importin subunit beta-1-like)
- AUR62030508

Protein translocation > nucleus > nucleocytoplasmic transport > cargo receptor activities > import karyopherin (IMB2) (2):
- AUR62011064
- LOC110729119 (transportin-1-like)

Protein translocation > nucleus > nucleocytoplasmic transport > cargo receptor activities > import karyopherin (IMB3) (4):
LOC110704794, LOC110689166, AUR62019169, LOC110682906

Protein translocation > nucleus > nucleocytoplasmic transport > cargo receptor activities > import karyopherin (IMB4) (2):
LOC110713853 LOC110698096

Protein translocation > nucleus > nucleocytoplasmic transport > cargo receptor activities > import karyopherin (IMB5) (2):
LOC110685999, LOC110720598

Protein translocation > nucleus > nucleocytoplasmic transport > cargo receptor activities > import karyopherin (KA120) (2):
AUR62010444 AUR62030473

Protein translocation > nucleus > nucleocytoplasmic transport > cargo receptor activities > import karyopherin (SAD2/EMA1) (2):
- AUR62036490
- LOC110700046 (importin beta-like SAD2)

Protein translocation > nucleus > nucleocytoplasmic transport > cargo receptor activities > export karyopherin (XPO1) (2):
- AUR62028167
- LOC110726764 (protein EXPORTIN 1A)

Identifier: 23.5.1.2
Parent bin: Protein translocation > nucleus > nucleocytoplasmic transport
Child terms with annotated genes: Protein translocation > nucleus > nucleocytoplasmic transport > cargo receptor activities > import karyopherin (IMPA) (7); Protein translocation > nucleus > nucleocytoplasmic transport > cargo receptor activities > export karyopherin (XPO2) (2); Protein translocation > nucleus > nucleocytoplasmic transport > cargo receptor activities > export karyopherin (XPO3/XPOT) (2); Protein translocation > nucleus > nucleocytoplasmic transport > cargo receptor activities > transport karyopherin (XPO4) (2); Protein translocation > nucleus > nucleocytoplasmic transport > cargo receptor activities > transport karyopherin (XPO5) (2); Protein translocation > nucleus > nucleocytoplasmic transport > cargo receptor activities > export karyopherin (XPO7) (5); Protein translocation > nucleus > nucleocytoplasmic transport > cargo receptor activities > transport karyopherin (TNPO3) (4); Protein translocation > nucleus > nucleocytoplasmic transport > cargo receptor activities > transport karyopherin (PLANTKAP) (2); Protein translocation > nucleus > nucleocytoplasmic transport > cargo receptor activities > import karyopherin (IMB1) (4); Protein translocation > nucleus > nucleocytoplasmic transport > cargo receptor activities > import karyopherin (IMB2) (2); Protein translocation > nucleus > nucleocytoplasmic transport > cargo receptor activities > import karyopherin (IMB3) (4); Protein translocation > nucleus > nucleocytoplasmic transport > cargo receptor activities > import karyopherin (IMB4) (2); Protein translocation > nucleus > nucleocytoplasmic transport > cargo receptor activities > import karyopherin (IMB5) (2); Protein translocation > nucleus > nucleocytoplasmic transport > cargo receptor activities > import karyopherin (KA120) (2); Protein translocation > nucleus > nucleocytoplasmic transport > cargo receptor activities > import karyopherin (SAD2/EMA1) (2); Protein translocation > nucleus > nucleocytoplasmic transport > cargo receptor activities > export karyopherin (XPO1) (2)
